A KEGG organism pathway
Organism: Xylella taiwanensis (Prokaryotes > Bacteria > other Gammaproteobacteria > Xylella)
Projected from a reference pathway through KEGG orthologs, so not all of it need apply to this organism.

Reactions
* L-Methionine => S-Adenosyl-L-methionine. Orthophosphate + Diphosphate + S-Adenosyl-L-methionine <=> ATP + L-Methionine + H2O (R00177, EC 2.5.1.6). Catalysed by S-adenosylmethionine synthetase: AB672_09525.
* cis-beta-D-Glucosyl-2-hydroxycinnamate => cis-2-Hydroxycinnamate. cis-beta-D-Glucosyl-2-hydroxycinnamate + H2O <=> cis-2-Hydroxycinnamate + D-Glucose (R04998, EC 3.2.1.21). Catalysed by beta-glucosidase: AB672_09330, AB672_11290.
* 3-Dehydroshikimate => 3,5-Dehydroshikimate. 3-Dehydroshikimate + NADP+ <=> 3,5-Dehydroshikimate + NADPH + H+ (R12885, EC 1.1.1.25). Catalysed by shikimate dehydrogenase: AB672_08785.

The pathway described above: Biosynthesis of various plant secondary metabolites - Xylella taiwanensis
KEGG pathway xtw00999
Class: Metabolism > Biosynthesis of other secondary metabolites
